# RNA degradation - Trichothermofontia sichuanensis
KEGG pathway tsz03018
Organism: Trichothermofontia sichuanensis (Prokaryotes > Bacteria > Cyanobacteriota > Trichothermofontia)
Projected from a reference pathway through KEGG orthologs, so not all of it need apply to this organism.
Class: Genetic Information Processing > Folding, sorting and degradation

The correct processing, quality control and turnover of cellular RNA molecules are critical to many aspects in the expression of genetic information. In eukaryotes, two major pathways of mRNA decay exist and both pathways are initiated by poly(A) shortening of the mRNA. In the 5' to 3' pathway, this is followed by decapping which then permits the 5' to 3' exonucleolytic degradation of transcripts. In the 3' to 5' pathway, the exosome, a large multisubunit complex, plays a key role. The exosome exists in archaeal cells, too. In bacteria, endoribonuclease E, a key enzyme involved in RNA decay and processing, organizes a protein complex called degradosome. RNase E or R interacts with the phosphate-dependent exoribonuclease polynucleotide phosphorylase, DEAD-box helicases, and additional factors in the RNA-degrading complex.

Genes:
* OOK60_06510: Rne/Rng family ribonuclease [K08300; EC 3.1.26.12]
* eno (OOK60_13400): phosphopyruvate hydratase [K01689; EC 4.2.1.11]
* OOK60_08125: polyribonucleotide nucleotidyltransferase [K00962; EC 2.7.7.8]
* OOK60_12255: DEAD/DEAH box helicase [K11927; EC 5.6.2.7]
* OOK60_08725: ribonuclease R [K12573; EC 3.1.13.1]
* OOK60_07620: ATP-dependent DNA helicase [K03654; EC 5.6.2.4]
* recQ (OOK60_11800): DNA helicase RecQ [K03654; EC 5.6.2.4]
* OOK60_06435: ribonuclease J [K12574; EC 3.1.-.-]
* dnaK (OOK60_06990): molecular chaperone DnaK [K04043]
* dnaK (OOK60_07100): molecular chaperone DnaK [K04043]
* dnaK (OOK60_18445): molecular chaperone DnaK [K04043]
* groL (OOK60_02760): chaperonin GroEL [K04077; EC 5.6.1.7]
* groL (OOK60_12200): chaperonin GroEL [K04077; EC 5.6.1.7]
* OOK60_05015: RNA-binding protein hfq [K03666]
* ppk1 (OOK60_00945): polyphosphate kinase 1 [K00937; EC 2.7.4.1]
* ppk1 (OOK60_09490): polyphosphate kinase 1 [K00937; EC 2.7.4.1]
